Pentose and glucuronate interconversion in Winogradskyella arenosi

Class: Carbohydrate metabolism. Proteins placed by automatic annotation (unreviewed entries).

Member: glucuronate isomerase (EC 5.3.1.12). Genes: uxaC (DFQ08_101442, A0A368ZL78)
  D-glucuronate = D-fructuronate [RHEA:13049]
  aldehydo-D-galacturonate = keto-D-tagaturonate [RHEA:27702]
Member: mannonate dehydratase (EC 4.2.1.8). Genes: uxuA (DFQ08_101443, A0A368ZM35)
  D-mannonate = 2-dehydro-3-deoxy-D-gluconate + H2O [RHEA:20097]
